Pathway: Aminoacyl-tRNA biosynthesis - Rhinolophus ferrumequinum (greater horseshoe bat)
KEGG pathway rfq00970
Organism: Rhinolophus ferrumequinum (greater horseshoe bat) (Eukaryotes > Animals > Mammals > Chiroptera)
Projected from a reference pathway through KEGG orthologs, so not all of it need apply to this organism.
Class: Genetic Information Processing > Translation

## Reactions
* L-Tyrosine => L-Tyrosyl-tRNA(Tyr). ATP + L-Tyrosine + tRNA(Tyr) <=> AMP + Diphosphate + L-Tyrosyl-tRNA(Tyr) (R02918, EC 6.1.1.1). Catalysed by tyrosyl-tRNA synthetase: YARS1 (117027170), YARS2 (117028166).
* L-Alanine => L-Alanyl-tRNA. ATP + L-Alanine + tRNA(Ala) <=> AMP + Diphosphate + L-Alanyl-tRNA (R03038, EC 6.1.1.7). Catalysed by alanyl-tRNA synthetase: AARS2 (117020388), AARS1 (117034428).
* L-Arginine => L-Arginyl-tRNA(Arg). ATP + L-Arginine + tRNA(Arg) <=> AMP + Diphosphate + L-Arginyl-tRNA(Arg) (R03646, EC 6.1.1.19). Catalysed by arginyl-tRNA synthetase: RARS1 (117016847), RARS2 (117019448).
* L-Asparagine => L-Asparaginyl-tRNA(Asn). ATP + L-Asparagine + tRNA(Asn) <=> AMP + Diphosphate + L-Asparaginyl-tRNA(Asn) (R03648, EC 6.1.1.22). Catalysed by asparaginyl-tRNA synthetase: NARS1 (117011868), NARS2 (117029618).
* L-Asparaginyl-tRNA(Asn) => L-Aspartyl-tRNA(Asn). L-Asparaginyl-tRNA(Asn) + L-Glutamate + Orthophosphate + ADP <=> L-Aspartyl-tRNA(Asn) + L-Glutamine + ATP + H2O (R04212, EC 6.3.5.6). Catalysed by aspartyl-tRNA(Asn)/glutamyl-tRNA(Gln) amidotransferase subunit A: QRSL1 (117020486); aspartyl-tRNA(Asn)/glutamyl-tRNA(Gln) amidotransferase subunit B: GATB (117037666); aspartyl-tRNA(Asn)/glutamyl-tRNA(Gln) amidotransferase subunit C: GATC (117017303).
* L-Cysteine => L-Cysteinyl-tRNA(Cys). ATP + L-Cysteine + tRNA(Cys) <=> AMP + Diphosphate + L-Cysteinyl-tRNA(Cys) (R03650, EC 6.1.1.16). Catalysed by cysteinyl-tRNA synthetase: CARS2 (117021039), CARS1 (117030689).
* L-Glutamine => Glutaminyl-tRNA. ATP + L-Glutamine + tRNA(Gln) <=> AMP + Diphosphate + Glutaminyl-tRNA (R03652, EC 6.1.1.18). Catalysed by glutaminyl-tRNA synthetase: QARS1 (117036652).
* Glutaminyl-tRNA => L-Glutamyl-tRNA(Gln). Glutaminyl-tRNA + L-Glutamate + Orthophosphate + ADP <=> L-Glutamyl-tRNA(Gln) + L-Glutamine + ATP + H2O (R03905, EC 6.3.5.7). Catalysed by aspartyl-tRNA(Asn)/glutamyl-tRNA(Gln) amidotransferase subunit A: QRSL1; aspartyl-tRNA(Asn)/glutamyl-tRNA(Gln) amidotransferase subunit B: GATB; aspartyl-tRNA(Asn)/glutamyl-tRNA(Gln) amidotransferase subunit C: GATC.
* Glycine => Glycyl-tRNA(Gly). ATP + Glycine + tRNA(Gly) <=> AMP + Diphosphate + Glycyl-tRNA(Gly) (R03654, EC 6.1.1.14). Catalysed by glycyl-tRNA synthetase: GARS1 (117012445).
* L-Histidine => L-Histidyl-tRNA(His). ATP + L-Histidine + tRNA(His) <=> AMP + Diphosphate + L-Histidyl-tRNA(His) (R03655, EC 6.1.1.21). Catalysed by histidyl-tRNA synthetase: HARS1 (117016778), 117016779.
* L-Isoleucine => L-Isoleucyl-tRNA(Ile). ATP + L-Isoleucine + tRNA(Ile) <=> AMP + Diphosphate + L-Isoleucyl-tRNA(Ile) (R03656, EC 6.1.1.5). Catalysed by isoleucyl-tRNA synthetase: IARS2 (117018409), IARS1 (117031831).
* L-Leucine => L-Leucyl-tRNA. ATP + L-Leucine + tRNA(Leu) <=> AMP + Diphosphate + L-Leucyl-tRNA (R03657, EC 6.1.1.4). Catalysed by leucyl-tRNA synthetase: LARS1 (117016822), LARS2 (117037220).
* L-Lysine => L-Lysyl-tRNA. ATP + L-Lysine + tRNA(Lys) <=> AMP + Diphosphate + L-Lysyl-tRNA (R03658, EC 6.1.1.6). Catalysed by lysyl-tRNA synthetase, class II: 117019128, KARS1 (117034467).
* L-Methionine => L-Methionyl-tRNA. ATP + L-Methionine + tRNA(Met) <=> AMP + Diphosphate + L-Methionyl-tRNA (R03659, EC 6.1.1.10). Catalysed by methionyl-tRNA synthetase: MARS2 (117026335), MARS1 (117028471).
* L-Methionyl-tRNA + 10-Formyltetrahydrofolate <=> Tetrahydrofolate + N-Formylmethionyl-tRNA (R03940, EC 2.1.2.9). Catalysed by methionyl-tRNA formyltransferase: MTFMT (117023985).
* L-Phenylalanine => L-Phenylalanyl-tRNA(Phe). ATP + L-Phenylalanine + tRNA(Phe) <=> AMP + Diphosphate + L-Phenylalanyl-tRNA(Phe) (R03660, EC 6.1.1.20). Catalysed by phenylalanyl-tRNA synthetase alpha chain: FARS2 (117027706), FARSA (117038262); phenylalanyl-tRNA synthetase beta chain: FARSB (117025770).
* L-Proline => L-Prolyl-tRNA(Pro). ATP + L-Proline + tRNA(Pro) <=> AMP + Diphosphate + L-Prolyl-tRNA(Pro) (R03661, EC 6.1.1.15). Catalysed by prolyl-tRNA synthetase: PARS2 (117027030); bifunctional glutamyl/prolyl-tRNA synthetase: EPRS1 (117018542).
* L-Serine => L-Seryl-tRNA(Ser). ATP + L-Serine + tRNA(Ser) <=> AMP + Diphosphate + L-Seryl-tRNA(Ser) (R03662, EC 6.1.1.11). Catalysed by seryl-tRNA synthetase: SARS1 (117014794), SARS2 (117034727).
* L-Threonine => L-Threonyl-tRNA(Thr). ATP + L-Threonine + tRNA(Thr) <=> AMP + Diphosphate + L-Threonyl-tRNA(Thr) (R03663, EC 6.1.1.3). Catalysed by threonyl-tRNA synthetase: TARS2 (117014481), TARS3 (117018743), TARS1 (117025241).
* L-Tryptophan => L-Tryptophanyl-tRNA(Trp). ATP + L-Tryptophan + tRNA(Trp) <=> AMP + Diphosphate + L-Tryptophanyl-tRNA(Trp) (R03664, EC 6.1.1.2). Catalysed by tryptophanyl-tRNA synthetase: WARS2 (117014261), WARS1 (117023493).
* L-Valine => L-Valyl-tRNA(Val). ATP + L-Valine + tRNA(Val) <=> AMP + Diphosphate + L-Valyl-tRNA(Val) (R03665, EC 6.1.1.9). Catalysed by valyl-tRNA synthetase: VARS2 (117020220), VARS1 (117020593).
* L-Aspartate => L-Aspartyl-tRNA(Asp). tRNA(Asp) + L-Aspartate + ATP <=> L-Aspartyl-tRNA(Asp) + Diphosphate + AMP (R05577, EC 6.1.1.12). Catalysed by aspartyl-tRNA synthetase: DARS2 (117014642); aspartyl-tRNA synthetase: DARS1 (117026181).
* L-Glutamate => L-Glutamyl-tRNA(Glu). tRNA(Glu) + L-Glutamate + ATP <=> L-Glutamyl-tRNA(Glu) + Diphosphate + AMP (R05578, EC 6.1.1.17). Catalysed by glutamyl-tRNA synthetase: EARS2 (117019511); bifunctional glutamyl/prolyl-tRNA synthetase: EPRS1.
* L-Serine => L-Seryl-tRNA(Sec). ATP + L-Serine + tRNA(Sec) <=> AMP + Diphosphate + L-Seryl-tRNA(Sec) (R08218, EC 6.1.1.11). Catalysed by seryl-tRNA synthetase: SARS1, SARS2.
* L-Seryl-tRNA(Sec) => O-Phosphoseryl-tRNA(Sec). L-Seryl-tRNA(Sec) + ATP <=> O-Phosphoseryl-tRNA(Sec) + ADP (R08223, EC 2.7.1.164). Catalysed by O-phosphoseryl-tRNA(Sec) kinase: PSTK (117035901).
* O-Phosphoseryl-tRNA(Sec) => L-Selenocysteinyl-tRNA(Sec). O-Phosphoseryl-tRNA(Sec) + Selenophosphoric acid + H2O <=> L-Selenocysteinyl-tRNA(Sec) + 2 Orthophosphate (R08224, EC 2.9.1.2). Catalysed by O-phospho-L-seryl-tRNASec:L-selenocysteinyl-tRNA synthase: SEPSECS (117022261).
